PlantSEED subsystem: UDP-D-galacturonate biosynthesis

Organism: Selaginella moellendorffii. PlantSEED functional roles with their genes and reactions; genes were assigned by protein similarity to curated Arabidopsis enzymes.

Galacturonokinase (EC 2.7.1.44)
  genes: 82393
  ATP + D-Galacturonate <=> ADP + H+ + D-Galacturonate 1-phosphate
UDP-sugar pyrophosphorylase (EC 2.7.7.64)
  genes: 100378, 167999
  UTP + H+ + beta-L-Arabinose 1-phosphate <=> PPi + UDP-L-ARABINOSE
  PPi + UDPgalacturonate <=> UTP + H+ + D-Galacturonate 1-phosphate
  UTP + H+ + 1-Phospho-alpha-D-glucuronate <=> PPi + UDPglucuronate
UDP-glucuronate 4-epimerase (EC 5.1.3.6)
  genes: 82699, 84174, 77268, 89938
  UDPglucuronate <=> UDPgalacturonate

Class: Carbohydrates

MetaCyc pathways covered: UDP-α-D-galacturonate biosynthesis II (from D-galacturonate); UDP-α-D-galacturonate biosynthesis I (from UDP-D-glucuronate)